Organism: Hydrotalea sandarakina. Proteins placed by automatic annotation (unreviewed entries).

Sub-pathway: glycine from L-serine
Step 1 of 1: glycine hydroxymethyltransferase (EC 2.1.2.1). Genes: glyA (LX80_00888, A0A2W7RVG2)
  (6R)-5,10-methylene-5,6,7,8-tetrahydrofolate + glycine + H2O = (6S)-5,6,7,8-tetrahydrofolate + L-serine [RHEA:15481]

Pathway: glycine biosynthesis (amino-acid biosynthesis) in Hydrotalea sandarakina.
